L-serine biosynthesis in Aquariibacter albus

Class: Amino-acid biosynthesis. Proteins placed by automatic annotation (unreviewed entries).

Sub-pathway: L-serine from 3-phospho-D-glycerate
Step 2 of 3: phosphoserine transaminase (EC 2.6.1.52). Genes: serC (H4F90_01360, A0A839HM25)
  O-phospho-L-serine + 2-oxoglutarate = 3-phosphooxypyruvate + L-glutamate [RHEA:14329]
  4-(phosphooxy)-L-threonine + 2-oxoglutarate = (R)-3-hydroxy-2-oxo-4-phosphooxybutanoate + L-glutamate [RHEA:16573]
Step 3 of 3: phosphoserine phosphatase (EC 3.1.3.3). Genes: serB (H4F90_03035, A0A839HGZ2)
  O-phospho-D-serine + H2O = D-serine + phosphate [RHEA:24873]
  O-phospho-L-serine + H2O = L-serine + phosphate [RHEA:21208]
